Short day regulated expression of florigens

Organism: Vigna radiata
Source: Plant Reactome R-VRA-8934108; GO: inflorescence development (GO:0010229)

Inferred computationally, by protein orthology, from the curated rice pathway; names of forms and residue numbers follow that pathway's proteins.

Parent pathway: Inflorescence development

Steps (the source gives no order; links and order are inferred where one step's product is used by another):

1. Formation of LC2:VIL2 complex
Reaction: LOC106768476 + LOC106772764 => LC2:VIL2
Takes place in: nucleoplasm
Where:
  LC2:VIL2 = complex of LOC106768476, LOC106772764
Followed by: step 2

2. Expression of LF
Outputs: Homologues of LF
Takes place in: nucleoplasm
Negative regulators: LC2:VIL2
Where:
  Homologues of LF = any of LOC106761410, LOC106773034
Followed by: step 3

3. Expression of Hd1 under short day photoperiod
Outputs: Homologues of Hd1
Takes place in: nucleoplasm
Negative regulators: Homologues of LF
Where:
  Homologues of Hd1 = any of Vradi04g09860, LOC106768879
Followed by: step 5

4. Homodimerization of HAF1
Reaction: 2 Homologues of HAF1 => HAF1 homodimer
Takes place in: nucleoplasm
Where:
  Homologues of HAF1 = any of LOC106762088, LOC106764982
  HAF1 homodimer = complex of 2 Homologues of HAF1
Followed by: step 5

5. Binding of HAF1 to Hd1
Reaction: HAF1 homodimer + Homologues of Hd1 => Hd1:HAF1
Takes place in: nucleoplasm
Catalysed by: HAF1 homodimer, ubiquitin protein ligase activity
Where:
  Hd1:HAF1 = complex of HAF1 homodimer, Homologues of Hd1
Followed by: step 6

6. Ubiquitin mediated degradation of Hd1
Reaction: Hd1:HAF1 => Homologues of Hd1 ubi
Takes place in: nucleoplasm
Where:
  Homologues of Hd1 ubi = any of Vradi04g09860 {ubiquitinylated lysine}, LOC106768879 {ubiquitinylated lysine}

7. Expression of COL13
Outputs: LOC106757827
Takes place in: nucleoplasm
Activated by: LOC106754114

Genes (10): LOC106754114, LOC106757827, LOC106761410, LOC106762088, LOC106764982, LOC106768476, LOC106768879, LOC106772764, LOC106773034, Vradi04g09860